Organism: Homo sapiens
Evidence: text mining, prediction, high-throughput screens or automatic expansion of pathway diagrams; not curated as such by hand

Text-mined or predicted regulation:
1. E2F4 (Transcription factor E2F4) regulates transcription of [this gene product] [HTRIdb, PAZAR, DoRothEA confidence D; PMID 17531812]
2. Transcription factors without a cited paper, each regulates transcription of [this gene product]: CEBPA, ETS1, FOS, STAT1, TFAP2C [PAZAR, DoRothEA confidence D]

Target: FASTKD3
Identifier: Q14CZ7
Protein name: FAST kinase domain-containing protein 3, mitochondrial